A KEGG organism pathway
Organism: Spirosoma endbachense (Prokaryotes > Bacteria > Bacteroidota > Spirosoma)
Genes are placed on KEGG's reference pathway by orthology. The organism may not use every step.

Reactions
Formaldehyde => Formate. Formaldehyde + NAD+ + H2O <=> Formate + NADH + H+ (R00604, EC 1.2.1.46). Catalysed by glutathione-independent formaldehyde dehydrogenase: fdhA (GJR95_05275).
Chloroacetaldehyde => Chloroacetic acid. Chloroacetaldehyde + NAD+ + H2O <=> Chloroacetic acid + NADH + H+ (R05286, EC 1.2.1.3). Catalysed by aldehyde dehydrogenase (NAD+): GJR95_06730, GJR95_12265.
trans-3-Chloro-2-propene-1-ol => trans-3-Chloroallyl aldehyde. trans-3-Chloro-2-propene-1-ol + NAD+ <=> trans-3-Chloroallyl aldehyde + NADH + H+ (R05233, EC 1.1.1.1). Catalysed by alcohol dehydrogenase, propanol-preferring: adhP (GJR95_11240).
trans-3-Chloroallyl aldehyde => trans-3-Chloroacrylic acid. trans-3-Chloroallyl aldehyde + H2O <=> trans-3-Chloroacrylic acid + 2 H+ (R05237, EC 1.2.1.3). Catalysed by aldehyde dehydrogenase (NAD+): GJR95_06730, GJR95_12265.
cis-3-Chloro-2-propene-1-ol => cis-3-Chloroallyl aldehyde. cis-3-Chloro-2-propene-1-ol + NAD+ <=> cis-3-Chloroallyl aldehyde + NADH + H+ (R05234, EC 1.1.1.1). Catalysed by alcohol dehydrogenase, propanol-preferring: adhP.
cis-3-Chloroallyl aldehyde => cis-3-Chloroacrylic acid. cis-3-Chloroallyl aldehyde + H2O <=> cis-3-Chloroacrylic acid + 2 H+ (R05238, EC 1.2.1.3). Catalysed by aldehyde dehydrogenase (NAD+): GJR95_06730, GJR95_12265.

The pathway described above: Chloroalkane and chloroalkene degradation - Spirosoma endbachense
KEGG pathway senf00625
Class: Metabolism > Xenobiotics biodegradation and metabolism
